EMBL GEMs Coprothermobacter proteolyticus DSM 5265: Transport, Inner Membrane
Organism: Coprothermobacter proteolyticus DSM 5265
83 reactions and 16 genes.
The model file names no subsystems; reactions are grouped by the subsystem or pathway that their identifiers have in BiGG, VMH, KEGG or MetaCyc, so a group may be only a fragment of its pathway.

1. 1,2 diacylglycerol transport via flipping (periplasm to cytoplasm, n-C12:0) (12DGR120tipp)
   1,2-Diacyl-sn-glycerol (didodecanoyl, n-C12:0) [periplasm] -> 1,2-Diacyl-sn-glycerol (didodecanoyl, n-C12:0) [cytosol]

2. 1,2 diacylglycerol transport via flipping (periplasm to cytoplasm, n-C14:0) (12DGR140tipp)
   1,2-Diacyl-sn-glycerol (ditetradecanoyl, n-C14:0) [periplasm] -> 1,2-Diacyl-sn-glycerol (ditetradecanoyl, n-C14:0) [cytosol]

3. 1,2 diacylglycerol transport via flipping (periplasm to cytoplasm, n-C14:1) (12DGR141tipp)
   1,2-Diacyl-sn-glycerol (ditetradec-7-enoyl, n-C14:1) [periplasm] -> 1,2-Diacyl-sn-glycerol (ditetradec-7-enoyl, n-C14:1) [cytosol]

4. 1,2 diacylglycerol transport via flipping (periplasm to cytoplasm, n-C16:0) (12DGR160tipp)
   1,2-Diacyl-sn-glycerol (dihexadecanoyl, n-C16:0) [periplasm] -> 1,2-Diacyl-sn-glycerol (dihexadecanoyl, n-C16:0) [cytosol]

5. 1,2 diacylglycerol transport via flipping (periplasm to cytoplasm, n-C16:1) (12DGR161tipp)
   1,2-Diacyl-sn-glycerol (dihexadec-9-enoyl, n-C16:1) [periplasm] -> 1,2-Diacyl-sn-glycerol (dihexadec-9-enoyl, n-C16:1) [cytosol]

6. 1,2 diacylglycerol transport via flipping (periplasm to cytoplasm, n-C18:0) (12DGR180tipp)
   1,2-Diacyl-sn-glycerol (dioctadecanoyl, n-C18:0) [periplasm] -> 1,2-Diacyl-sn-glycerol (dioctadecanoyl, n-C18:0) [cytosol]

7. 1,2 diacylglycerol transport via flipping (periplasm to cytoplasm, n-C18:1) (12DGR181tipp)
   1,2-Diacyl-sn-glycerol (dioctadec-11-enoyl, n-C18:1) [periplasm] -> 1,2-Diacyl-sn-glycerol (dioctadec-11-enoyl, n-C18:1) [cytosol]

8. 2-Acyl-sn-glycero-3-phosphoethanolamine (n-C12:0) transporter via facilitated diffusion (periplasm) (2AGPE120tipp)
   2-Acyl-sn-glycero-3-phosphoethanolamine (n-C12:0) [periplasm] -> 2-Acyl-sn-glycero-3-phosphoethanolamine (n-C12:0) [cytosol]

9. 2-Acyl-sn-glycero-3-phosphoethanolamine (n-C14:0) transporter via facilitated diffusion (periplasm) (2AGPE140tipp)
   2-Acyl-sn-glycero-3-phosphoethanolamine (n-C14:0) [periplasm] -> 2-Acyl-sn-glycero-3-phosphoethanolamine (n-C14:0) [cytosol]

10. 2-Acyl-sn-glycero-3-phosphoethanolamine (n-C14:1) transporter via facilitated diffusion (periplasm) (2AGPE141tipp)
   2-Acyl-sn-glycero-3-phosphoethanolamine (n-C14:1) [periplasm] -> 2-Acyl-sn-glycero-3-phosphoethanolamine (n-C14:1) [cytosol]

11. 2-Acyl-sn-glycero-3-phosphoethanolamine (n-C16:0) transporter via facilitated diffusion (periplasm) (2AGPE160tipp)
   2-Acyl-sn-glycero-3-phosphoethanolamine (n-C16:0) [periplasm] -> 2-Acyl-sn-glycero-3-phosphoethanolamine (n-C16:0) [cytosol]

12. 2-Acyl-sn-glycero-3-phosphoethanolamine (n-C16:1) transporter via facilitated diffusion (periplasm) (2AGPE161tipp)
   2-Acyl-sn-glycero-3-phosphoethanolamine (n-C16:1) [periplasm] -> 2-Acyl-sn-glycero-3-phosphoethanolamine (n-C16:1) [cytosol]

13. 2-Acyl-sn-glycero-3-phosphoethanolamine (n-C18:0) transporter via facilitated diffusion (periplasm) (2AGPE180tipp)
   2-Acyl-sn-glycero-3-phosphoethanolamine (n-C18:0) [periplasm] -> 2-Acyl-sn-glycero-3-phosphoethanolamine (n-C18:0) [cytosol]

14. 2-Acyl-sn-glycero-3-phosphoethanolamine (n-C18:1) transporter via facilitated diffusion (periplasm) (2AGPE181tipp)
   2-Acyl-sn-glycero-3-phosphoethanolamine (n-C18:1) [periplasm] -> 2-Acyl-sn-glycero-3-phosphoethanolamine (n-C18:1) [cytosol]

15. 2-oxobutanoate transport out via proton symport (periplasm) (2OBUTt2ipp)
   2-Oxobutanoate [cytosol] + H+ [cytosol] -> H+ [periplasm] + 2-Oxobutanoate [periplasm]

16. Na+/Isovalerate symport (periplasm) (3MBt4pp)
   Sodium [periplasm] + 3-Methylbutanoic acid [periplasm] -> Sodium [cytosol] + 3-Methylbutanoic acid [cytosol]

17. 4 hydroxyphenylacetate transport in via proton symport periplasm (4HOXPACt2pp)
   H+ [periplasm] + 4-Hydroxyphenylacetate [periplasm] -> H+ [cytosol] + 4-Hydroxyphenylacetate [cytosol]
   Genes: WP_012543561.1

18. 4-hydroxy-L-threonine transport (4HTHRtrpp)
   H+ [periplasm] + 4-Hydroxy-L-threonine [periplasm] <-> 4-Hydroxy-L-threonine [cytosol] + H+ [cytosol]

19. 5-Dehydro-D-gluconate transport via proton symport, reversible (periplasm) (5DGLCNt2rpp)
   5-Dehydro-D-gluconate [periplasm] + H+ [periplasm] <-> 5-Dehydro-D-gluconate [cytosol] + H+ [cytosol]
   Genes: WP_012544644.1

20. Acetate reversible transport via proton symport (periplasm) (ACt2rpp)
   Acetate [periplasm] + H+ [periplasm] <-> Acetate [cytosol] + H+ [cytosol]

21. Adenine transport via proton symport (reversible) (periplasm) (ADEt2rpp)
   Adenine [periplasm] + H+ [periplasm] <-> Adenine [cytosol] + H+ [cytosol]
   Genes: WP_041735915.1

22. D-alanyl-D-alanine (DalaDala) transport via ABC system (periplasm) (ALAALAabcpp)
   ATP [cytosol] + H2O [cytosol] + D-Alanyl-D-alanine [periplasm] -> ADP [cytosol] + D-Alanyl-D-alanine [cytosol] + H+ [cytosol] + Phosphate [cytosol]

23. Butyrate transport via proton symport, reversible (periplasm) (BUTt2rpp)
   Butyrate (n-C4:0) [periplasm] + H+ [periplasm] <-> Butyrate (n-C4:0) [cytosol] + H+ [cytosol]

24. Calcium transport via ABC system (periplasm) (CA2abc1pp), EC 3.6.3.8
   ATP [cytosol] + Calcium [cytosol] + H2O [cytosol] -> ADP [cytosol] + H+ [cytosol] + Phosphate [cytosol] + Calcium [periplasm]

25. Chitobiose transport via PEP:Pyr PTS (periplasm) (CHTBSptspp)
   Phosphoenolpyruvate [cytosol] + N,N'-diacetylchitobiose [periplasm] -> Diacetylchitobiose-6-phosphate [cytosol] + Pyruvate [cytosol]
   Genes: WP_012544444.1

26. Pyruvate reversible transport via proton symport (periplasm) (PYRt2rpp)
   H+ [periplasm] + Pyruvate [periplasm] <-> H+ [cytosol] + Pyruvate [cytosol]

27. CO2 transporter via diffusion (periplasm) (CO2tpp)
   CO2 [periplasm] <-> CO2 [cytosol]
   Genes: none (spontaneous)

28. D-arabinose transport via proton antiport (periplasm) (DARBt3ipp)
   H+ [periplasm] + D Arabinose [cytosol] -> H+ [cytosol] + D Arabinose [periplasm]
   Genes: WP_012544132.1

29. Ethanol reversible transport via diffusion (periplasm) (ETOHtrpp)
   Ethanol [periplasm] <-> Ethanol [cytosol]
   Genes: none (spontaneous)

30. Fatty-acid--CoA ligase (isovalerate transport via vectoral Co-A coupling) (FACOAL50It2pp)
   ATP [cytosol] + CoA [cytosol] + H+ [periplasm] + 3-Methylbutanoic acid [periplasm] -> AMP [cytosol] + H+ [cytosol] + Diphosphate [cytosol] + Isovaleryl-CoA [cytosol]

31. Formate transport via diffusion (cytoplasm to periplasm) (FORtppi)
   Formate [cytosol] -> Formate [periplasm]

32. D-gluconate transport via proton symport, reversible (periplasm) (GLCNt2rpp)
   D-Gluconate [periplasm] + H+ [periplasm] <-> D-Gluconate [cytosol] + H+ [cytosol]
   Genes: WP_012544644.1

33. D-glucuronate transport via proton symport, reversible (periplasm) (GLCURt2rpp)
   D-Glucuronate [periplasm] + H+ [periplasm] <-> D-Glucuronate [cytosol] + H+ [cytosol]

34. Glycerol transport via channel (periplasm) (GLYCtpp)
   Glycerol [cytosol] <-> Glycerol [periplasm]
   Genes: none (spontaneous)

35. Guanine transport via diffusion (periplasm) (GUAtpp)
   Guanine [periplasm] <-> Guanine [cytosol]

36. H2O transport via diffusion (periplasm) (H2Otpp)
   H2O [periplasm] <-> H2O [cytosol]
   Genes: none (spontaneous)

37. Hydrogen transport diffusion (periplasm) (H2tpp)
   H2 [periplasm] <-> H2 [cytosol]
   Genes: none (spontaneous)

38. Hexanoate transport via proton symport, reversible (periplasm) (HEXt2rpp)
   H+ [periplasm] + Hexanoate (n-C6:0) [periplasm] <-> H+ [cytosol] + Hexanoate (n-C6:0) [cytosol]

39. Hypoxanthine transport (periplasm) (HYXNtpp)
   Hypoxanthine [periplasm] <-> Hypoxanthine [cytosol]

40. L-idonate transport via proton symport, reversible (periplasm) (IDONt2rpp), EC 3.6.3
   H+ [periplasm] + L-Idonate [periplasm] <-> H+ [cytosol] + L-Idonate [cytosol]
   Genes: WP_012544644.1

41. L-isoleucine reversible transport via proton symport (periplasm) (ILEt2rpp)
   H+ [periplasm] + L-Isoleucine [periplasm] <-> H+ [cytosol] + L-Isoleucine [cytosol]

42. Indole transport via proton symport, reversible (periplasm) (INDOLEt2rpp)
   H+ [periplasm] + Indole [periplasm] <-> H+ [cytosol] + Indole [cytosol]

43. L-leucine transport via ABC system (periplasm) (LEUabcpp)
   ATP [cytosol] + H2O [cytosol] + L-Leucine [periplasm] -> ADP [cytosol] + H+ [cytosol] + L-Leucine [cytosol] + Phosphate [cytosol]

44. L-lysine transport in via proton symport (periplasm) (LYSt2pp)
   H+ [periplasm] + L-Lysine [periplasm] -> H+ [cytosol] + L-Lysine [cytosol]

45. Methanol reversible transport via diffusion (periplasm) (MEOHtrpp)
   Methanol [periplasm] <-> Methanol [cytosol]
   Genes: none (spontaneous)

46. Phosphatidate transport via ABC system (n-C12:0, periplasm) (PA120abcpp)
   ATP [cytosol] + H2O [cytosol] + 1,2-didodecanoyl-sn-glycerol 3-phosphate [cytosol] -> ADP [cytosol] + H+ [cytosol] + Phosphate [cytosol] + 1,2-didodecanoyl-sn-glycerol 3-phosphate [periplasm]
   Genes: WP_012544312.1 or WP_012544720.1

47. Phosphatidate transport via ABC system (n-C14:0, periplasm) (PA140abcpp)
   ATP [cytosol] + H2O [cytosol] + 1,2-ditetradecanoyl-sn-glycerol 3-phosphate [cytosol] -> ADP [cytosol] + H+ [cytosol] + Phosphate [cytosol] + 1,2-ditetradecanoyl-sn-glycerol 3-phosphate [periplasm]
   Genes: WP_012544312.1 or WP_012544720.1

48. Phosphatidate transport via ABC system (n-C14:1, periplasm) (PA141abcpp)
   ATP [cytosol] + H2O [cytosol] + 1,2-ditetradec-7-enoyl-sn-glycerol 3-phosphate [cytosol] -> ADP [cytosol] + H+ [cytosol] + Phosphate [cytosol] + 1,2-ditetradec-7-enoyl-sn-glycerol 3-phosphate [periplasm]
   Genes: WP_012544312.1 or WP_012544720.1

49. Phosphatidate transport via ABC system (n-C16:0, periplasm) (PA160abcpp)
   ATP [cytosol] + H2O [cytosol] + 1,2-dihexadecanoyl-sn-glycerol 3-phosphate [cytosol] -> ADP [cytosol] + H+ [cytosol] + Phosphate [cytosol] + 1,2-dihexadecanoyl-sn-glycerol 3-phosphate [periplasm]
   Genes: WP_012544312.1 or WP_012544720.1

50. Phosphatidate transport via ABC system (n-C16:1, periplasm) (PA161abcpp)
   ATP [cytosol] + H2O [cytosol] + 1,2-dihexadec-9-enoyl-sn-glycerol 3-phosphate [cytosol] -> ADP [cytosol] + H+ [cytosol] + Phosphate [cytosol] + 1,2-dihexadec-9-enoyl-sn-glycerol 3-phosphate [periplasm]
   Genes: WP_012544312.1 or WP_012544720.1

51. Phosphatidate transport via ABC system (n-C18:0, periplasm) (PA180abcpp)
   ATP [cytosol] + H2O [cytosol] + 1,2-dioctadecanoyl-sn-glycerol 3-phosphate [cytosol] -> ADP [cytosol] + H+ [cytosol] + Phosphate [cytosol] + 1,2-dioctadecanoyl-sn-glycerol 3-phosphate [periplasm]
   Genes: WP_012544312.1 or WP_012544720.1

52. Phosphatidate transport via ABC system (n-C18:1, periplasm) (PA181abcpp)
   ATP [cytosol] + H2O [cytosol] + 1,2-dioctadec-11-enoyl-sn-glycerol 3-phosphate [cytosol] -> ADP [cytosol] + H+ [cytosol] + Phosphate [cytosol] + 1,2-dioctadec-11-enoyl-sn-glycerol 3-phosphate [periplasm]
   Genes: WP_012544312.1 or WP_012544720.1

53. Phosphatidylethanolamine transport via ABC system (n-C12:0, periplasm) (PE120abcpp)
   ATP [cytosol] + H2O [cytosol] + Phosphatidylethanolamine (didodecanoyl, n-C12:0) [cytosol] -> ADP [cytosol] + H+ [cytosol] + Phosphate [cytosol] + Phosphatidylethanolamine (didodecanoyl, n-C12:0) [periplasm]
   Genes: WP_012544090.1 or WP_012544312.1 or WP_012544720.1

54. Phosphatidylethanolamine transport via ABC system (n-C14:0, periplasm) (PE140abcpp)
   ATP [cytosol] + H2O [cytosol] + Phosphatidylethanolamine (ditetradecanoyl, n-C14:0) [cytosol] -> ADP [cytosol] + H+ [cytosol] + Phosphate [cytosol] + Phosphatidylethanolamine (ditetradecanoyl, n-C14:0) [periplasm]
   Genes: WP_012544312.1 or WP_012544720.1

55. Phosphatidylethanolamine transport via ABC system (n-C14:1, periplasm) (PE141abcpp)
   ATP [cytosol] + H2O [cytosol] + Phosphatidylethanolamine (ditetradec-7-enoyl, n-C14:1) [cytosol] -> ADP [cytosol] + H+ [cytosol] + Phosphate [cytosol] + Phosphatidylethanolamine (ditetradec-7-enoyl, n-C14:1) [periplasm]
   Genes: WP_012544312.1 or WP_012544720.1

56. Phosphatidylethanolamine transport via ABC system (n-C16:0, periplasm) (PE160abcpp)
   ATP [cytosol] + H2O [cytosol] + Phosphatidylethanolamine (dihexadecanoyl, n-C16:0) [cytosol] -> ADP [cytosol] + H+ [cytosol] + Phosphate [cytosol] + Phosphatidylethanolamine (dihexadecanoyl, n-C16:0) [periplasm]
   Genes: WP_012544090.1 or WP_012544312.1 or WP_012544720.1

57. Phosphatidylethanolamine transport via ABC system (n-C16:1, periplasm) (PE161abcpp)
   ATP [cytosol] + H2O [cytosol] + Phosphatidylethanolamine (dihexadec-9enoyl, n-C16:1) [cytosol] -> ADP [cytosol] + H+ [cytosol] + Phosphate [cytosol] + Phosphatidylethanolamine (dihexadec-9enoyl, n-C16:1) [periplasm]
   Genes: WP_012544090.1 or WP_012544312.1 or WP_012544720.1

58. Phosphatidylethanolamine transport via ABC system (n-C18:0, periplasm) (PE180abcpp)
   ATP [cytosol] + H2O [cytosol] + Phosphatidylethanolamine (dioctadecanoyl, n-C18:0) [cytosol] -> ADP [cytosol] + H+ [cytosol] + Phosphate [cytosol] + Phosphatidylethanolamine (dioctadecanoyl, n-C18:0) [periplasm]
   Genes: WP_012544090.1 or WP_012544312.1 or WP_012544720.1

59. Phosphatidylethanolamine transport via ABC system (n-C18:1, periplasm) (PE181abcpp)
   ATP [cytosol] + H2O [cytosol] + Phosphatidylethanolamine (dioctadec-11-enoyl, n-C18:1) [cytosol] -> ADP [cytosol] + H+ [cytosol] + Phosphate [cytosol] + Phosphatidylethanolamine (dioctadec-11-enoyl, n-C18:1) [periplasm]
   Genes: WP_012544090.1 or WP_012544312.1 or WP_012544720.1

60. Phosphatidylglycerol transport via ABC system (n-C12:0, periplasm) (PG120abcpp)
   ATP [cytosol] + H2O [cytosol] + Phosphatidylglycerol (didodecanoyl, n-C12:0) [cytosol] -> ADP [cytosol] + H+ [cytosol] + Phosphate [cytosol] + Phosphatidylglycerol (didodecanoyl, n-C12:0) [periplasm]
   Genes: WP_012544312.1 or WP_012544720.1

61. Phosphatidylglycerol transport via ABC system (n-C14:0, periplasm) (PG140abcpp)
   ATP [cytosol] + H2O [cytosol] + Phosphatidylglycerol (ditetradecanoyl, n-C14:0) [cytosol] -> ADP [cytosol] + H+ [cytosol] + Phosphate [cytosol] + Phosphatidylglycerol (ditetradecanoyl, n-C14:0) [periplasm]
   Genes: WP_012544312.1 or WP_012544720.1

62. Phosphatidylglycerol transport via ABC system (n-C14:1, periplasm) (PG141abcpp)
   ATP [cytosol] + H2O [cytosol] + Phosphatidylglycerol (ditetradec-7-enoyl, n-C14:1) [cytosol] -> ADP [cytosol] + H+ [cytosol] + Phosphate [cytosol] + Phosphatidylglycerol (ditetradec-7-enoyl, n-C14:1) [periplasm]
   Genes: WP_012544312.1 or WP_012544720.1

63. Phosphatidylglycerol transport via ABC system (n-C16:0, periplasm) (PG160abcpp)
   ATP [cytosol] + H2O [cytosol] + Phosphatidylglycerol (dihexadecanoyl, n-C16:0) [cytosol] -> ADP [cytosol] + H+ [cytosol] + Phosphate [cytosol] + Phosphatidylglycerol (dihexadecanoyl, n-C16:0) [periplasm]
   Genes: WP_012544312.1 or WP_012544720.1

64. Phosphatidylglycerol transport via ABC system (n-C16:1, periplasm) (PG161abcpp)
   ATP [cytosol] + H2O [cytosol] + Phosphatidylglycerol (dihexadec-9-enoyl, n-C16:1) [cytosol] -> ADP [cytosol] + H+ [cytosol] + Phosphate [cytosol] + Phosphatidylglycerol (dihexadec-9-enoyl, n-C16:1) [periplasm]
   Genes: WP_012544312.1 or WP_012544720.1

65. Phosphatidylglycerol transport via ABC system (n-C18:0, periplasm) (PG180abcpp)
   ATP [cytosol] + H2O [cytosol] + Phosphatidylglycerol (dioctadecanoyl, n-C18:0) [cytosol] -> ADP [cytosol] + H+ [cytosol] + Phosphate [cytosol] + Phosphatidylglycerol (dioctadecanoyl, n-C18:0) [periplasm]
   Genes: WP_012544312.1 or WP_012544720.1

66. Phosphatidylglycerol transport via ABC system (n-C18:1, periplasm) (PG181abcpp)
   ATP [cytosol] + H2O [cytosol] + Phosphatidylglycerol (dioctadec-11-enoyl, n-C18:1) [cytosol] -> ADP [cytosol] + H+ [cytosol] + Phosphate [cytosol] + Phosphatidylglycerol (dioctadec-11-enoyl, n-C18:1) [periplasm]
   Genes: WP_012544312.1 or WP_012544720.1

67. Phosphatidylglycerophosphate transport via ABC system (n-C12:0, periplasm) (PGP120abcpp)
   ATP [cytosol] + H2O [cytosol] + Phosphatidylglycerophosphate (didodecanoyl, n-C12:0) [cytosol] -> ADP [cytosol] + H+ [cytosol] + Phosphate [cytosol] + Phosphatidylglycerophosphate (didodecanoyl, n-C12:0) [periplasm]
   Genes: WP_012544090.1 or WP_012544312.1 or WP_012544720.1

68. Phosphatidylglycerophosphate transport via ABC system (n-C14:0, periplasm) (PGP140abcpp)
   ATP [cytosol] + H2O [cytosol] + Phosphatidylglycerophosphate (ditetradecanoyl, n-C14:0) [cytosol] -> ADP [cytosol] + H+ [cytosol] + Phosphate [cytosol] + Phosphatidylglycerophosphate (ditetradecanoyl, n-C14:0) [periplasm]
   Genes: WP_012544312.1 or WP_012544720.1

69. Phosphatidylglycerophosphate transport via ABC system (n-C14:1, periplasm) (PGP141abcpp)
   ATP [cytosol] + H2O [cytosol] + Phosphatidylglycerophosphate (ditetradec-7-enoyl, n-C14:1) [cytosol] -> ADP [cytosol] + H+ [cytosol] + Phosphate [cytosol] + Phosphatidylglycerophosphate (ditetradec-7-enoyl, n-C14:1) [periplasm]
   Genes: WP_012544312.1 or WP_012544720.1

70. Phosphatidylglycerophosphate transport via ABC system (n-C16:0, periplasm) (PGP160abcpp)
   ATP [cytosol] + H2O [cytosol] + Phosphatidylglycerophosphate (dihexadecanoyl, n-C16:0) [cytosol] -> ADP [cytosol] + H+ [cytosol] + Phosphate [cytosol] + Phosphatidylglycerophosphate (dihexadecanoyl, n-C16:0) [periplasm]
   Genes: WP_012544090.1 or WP_012544312.1 or WP_012544720.1

71. Phosphatidylglycerophosphate transport via ABC system (n-C16:1, periplasm) (PGP161abcpp)
   ATP [cytosol] + H2O [cytosol] + Phosphatidylglycerophosphate (dihexadec-9-enoyl, n-C16:1) [cytosol] -> ADP [cytosol] + H+ [cytosol] + Phosphate [cytosol] + Phosphatidylglycerophosphate (dihexadec-9-enoyl, n-C16:1) [periplasm]
   Genes: WP_012544090.1 or WP_012544312.1 or WP_012544720.1

72. Phosphatidylglycerophosphate transport via ABC system (n-C18:0, periplasm) (PGP180abcpp)
   ATP [cytosol] + H2O [cytosol] + Phosphatidylglycerophosphate (dioctadecanoyl, n-C18:0) [cytosol] -> ADP [cytosol] + H+ [cytosol] + Phosphate [cytosol] + Phosphatidylglycerophosphate (dioctadecanoyl, n-C18:0) [periplasm]
   Genes: WP_012544090.1 or WP_012544312.1 or WP_012544720.1

73. Phosphatidylglycerophosphate transport via ABC system (n-C18:1, periplasm) (PGP181abcpp)
   ATP [cytosol] + H2O [cytosol] + Phosphatidylglycerophosphate (dioctadec-11-enoyl, n-C18:1) [cytosol] -> ADP [cytosol] + H+ [cytosol] + Phosphate [cytosol] + Phosphatidylglycerophosphate (dioctadec-11-enoyl, n-C18:1) [periplasm]
   Genes: WP_012544090.1 or WP_012544312.1 or WP_012544720.1

74. Phosphate transport in via three Na+ symporter (periplasm) (PIt7ipp)
   3 Sodium [periplasm] + Phosphate [periplasm] -> 3 Sodium [cytosol] + Phosphate [cytosol]
   Genes: WP_012544297.1

75. Inorganic diphosphatase (one proton translocation) (periplasm) (PPA_1pp), EC 3.6.1.1
   H2O [cytosol] + Diphosphate [cytosol] -> 2 Phosphate [cytosol] + H+ [periplasm]
   Genes: WP_012544305.1

76. Propanal transport via channel (periplasm) (PPALtpp)
   Propanal [cytosol] <-> Propanal [periplasm]

77. Quinate transport (periplasm) (QUIN2tpp)
   Quinate [periplasm] <-> Quinate [cytosol]

78. D-ribose transport via ABC system (periplasm) (RIBabcpp), EC 3.6.3.17
   ATP [cytosol] + H2O [cytosol] + D-Ribose [periplasm] -> ADP [cytosol] + H+ [cytosol] + Phosphate [cytosol] + D-Ribose [cytosol]
   Genes: WP_012544331.1 or (WP_012543951.1 and WP_012544589.1 and WP_041735839.1 and WP_083760238.1)

79. Toluene transport via diffusion (TOLtpp)
   Toluene [periplasm] <-> Toluene [cytosol]

80. L-valine reversible transport via proton symport (periplasm) (VALt2rpp)
   H+ [periplasm] + L-Valine [periplasm] <-> H+ [cytosol] + L-Valine [cytosol]

81. L-xylulose transport in via proton symport (periplasm) (XYLUt2pp)
   H+ [periplasm] + L-Xylulose [periplasm] -> H+ [cytosol] + L-Xylulose [cytosol]

82. Glutathione export via ABC system (cytoplasm to periplasm) (GTHRDabc2pp)
   ATP [cytosol] + Reduced glutathione [cytosol] + H2O [cytosol] -> ADP [cytosol] + H+ [cytosol] + Phosphate [cytosol] + Reduced glutathione [periplasm]
   Genes: WP_012544858.1

83. Reduced glutathione via ABC system (periplasm) (GTHRDabcpp)
   ATP [cytosol] + H2O [cytosol] + Reduced glutathione [periplasm] -> ADP [cytosol] + Reduced glutathione [cytosol] + H+ [cytosol] + Phosphate [cytosol]

Genes: WP_012543561.1, WP_012544644.1, WP_041735915.1, WP_012544444.1, WP_012544132.1, WP_012544858.1, WP_012544312.1, WP_012544720.1, WP_012544090.1, WP_012544297.1, WP_012544305.1, WP_012544331.1, WP_012543951.1, WP_012544589.1, WP_041735839.1, WP_083760238.1